Organism: Ananas comosus
Source: MapMan bin assignment (PLAZA 5.0)

Genes assigned to this bin (2):
- Aco022483
- LOC109725125 (geranylgeranyl transferase type-2 subunit alpha 1-like)

MapMan bin: Vesicle trafficking > post-Golgi trafficking > vesicle tethering > RAB-GTPase membrane association > RAB-GTPase geranylgeranyltransferase (RGT) complex > subunit alpha
Identifier: 22.3.4.4.1.1
Parent bin: Vesicle trafficking > post-Golgi trafficking > vesicle tethering > RAB-GTPase membrane association > RAB-GTPase geranylgeranyltransferase (RGT) complex
